# Phytohormone action > signalling peptides > CRP (cysteine-rich-peptide) category > EPF/EPFL-peptide activity > EPF-peptide receptor (TMM)

Organism: Zea mays
Source: MapMan bin assignment (PLAZA 5.0)

Genes assigned to this bin (1):
- LOC103652578 (protein TOO MANY MOUTHS)

Identifier: 11.10.2.3.3
Parent bin: Phytohormone action > signalling peptides > CRP (cysteine-rich-peptide) category > EPF/EPFL-peptide activity
